Organism: candidate division MSBL1 archaeon SCGC-AAA382A03. Proteins placed by automatic annotation (unreviewed entries).

Member: 5-amino-6-(D-ribitylamino)uracil--L-tyrosine 4-hydroxyphenyl transferase (EC 2.5.1.147). Genes: cofH (AKJ49_00960, A0A133VFZ9)
  5-amino-6-(D-ribitylamino)uracil + L-tyrosine + S-adenosyl-L-methionine = 5-amino-5-(4-hydroxybenzyl)-6-(D-ribitylimino)-5,6-dihydrouracil + 2-iminoacetate + 5'-deoxyadenosine + L-methionine + H(+) [RHEA:55200]

Pathway: coenzyme F0 biosynthesis (cofactor biosynthesis) in candidate division MSBL1 archaeon SCGC-AAA382A03.
